Organism: Microsporum canis CBS 113480. Proteins placed by automatic annotation (unreviewed entries).

Member: 2-methoxy-6-polyprenyl-1,4-benzoquinol methylase (EC 2.1.1.201). Genes: COQ5 (MCYG_00550, C5FCX8)
  a 2-methoxy-6-(all-trans-polyprenyl)benzene-1,4-diol + S-adenosyl-L-methionine = a 5-methoxy-2-methyl-3-(all-trans-polyprenyl)benzene-1,4-diol + S-adenosyl-L-homocysteine + H(+) [RHEA:28286]
Member: 3-demethylubiquinol 3-O-methyltransferase (EC 2.1.1.64); polyprenyldihydroxybenzoate methyltransferase (EC 2.1.1.114). Genes: COQ3 (MCYG_06459, C5FUQ6)
  a 3-demethylubiquinol + S-adenosyl-L-methionine = a ubiquinol + S-adenosyl-L-homocysteine + H(+) [RHEA:44380]
  a 3-demethylubiquinone + S-adenosyl-L-methionine = a ubiquinone + S-adenosyl-L-homocysteine [RHEA:81215]
  a 3,4-dihydroxy-5-(all-trans-polyprenyl)benzoate + S-adenosyl-L-methionine = a 4-hydroxy-3-methoxy-5-(all-trans-polyprenyl)benzoate + S-adenosyl-L-homocysteine + H(+) [RHEA:44452]
Member: 3-demethoxyubiquinol 3-hydroxylase (EC 1.14.99.60). Genes: COQ7 (MCYG_08283, C5G011)
  a 5-methoxy-2-methyl-3-(all-trans-polyprenyl)benzene-1,4-diol + AH2 + O2 = a 3-demethylubiquinol + A + H2O [RHEA:50908]
Member: 2-methoxy-6-polyprenylphenol 4-hydroxylase (EC 1.14.15.46); 4-hydroxy-3-polyprenylbenzoate 5-hydroxylase (EC 1.14.15.45). Genes: COQ6 (MCYG_01103, C5FEI1)
  a 2-methoxy-6-(all-trans-polyprenyl)phenol + 2 reduced [2Fe-2S]-[ferredoxin] + O2 + 2 H(+) = a 2-methoxy-6-(all-trans-polyprenyl)benzene-1,4-diol + 2 oxidized [2Fe-2S]-[ferredoxin] + H2O [RHEA:81183]
  a 4-hydroxy-3-(all-trans-polyprenyl)benzoate + 2 reduced [2Fe-2S]-[ferredoxin] + O2 + 2 H(+) = a 3,4-dihydroxy-5-(all-trans-polyprenyl)benzoate + 2 oxidized [2Fe-2S]-[ferredoxin] + H2O [RHEA:81195]
Other members. Genes: MCYG_03312 (C5FLC1)

Pathway: ubiquinone biosynthesis (cofactor biosynthesis) in Microsporum canis CBS 113480.
